Organism: Kitasatospora cineracea. Proteins placed by automatic annotation (unreviewed entries).

Sub-pathway: L-valine from pyruvate
Step 1 of 4: acetolactate synthase (EC 2.2.1.6). Genes: EDD38_0779 (A0A3N4RP28), EDD38_0778 (A0A3N4S7X7)
  2 pyruvate + H(+) = (2S)-2-acetolactate + CO2 [RHEA:25249]
Step 2 of 4: ketol-acid reductoisomerase (NADP(+)) (EC 1.1.1.86); ketol-acid reductoisomerase [NAD(P)(+)] (EC 1.1.1.383). Genes: ilvC (EDD38_0777, A0A3N4RGP9)
  (2R)-2,3-dihydroxy-3-methylbutanoate + NADP(+) = (2S)-2-acetolactate + NADPH + H(+) [RHEA:22068]
  (2R,3R)-2,3-dihydroxy-3-methylpentanoate + NADP(+) = (S)-2-ethyl-2-hydroxy-3-oxobutanoate + NADPH + H(+) [RHEA:13493]
Step 3 of 4: dihydroxy-acid dehydratase (EC 4.2.1.9). Genes: ilvD (EDD38_2406, A0A3N4RMP8)
  (2R)-2,3-dihydroxy-3-methylbutanoate = 3-methyl-2-oxobutanoate + H2O [RHEA:24809]
  (2R,3R)-2,3-dihydroxy-3-methylpentanoate = (S)-3-methyl-2-oxopentanoate + H2O [RHEA:27694]
Step 4 of 4: branched-chain-amino-acid transaminase (EC 2.6.1.42). Genes: ilvE (EDD38_2892, A0A3N4RU79)
  L-leucine + 2-oxoglutarate = 4-methyl-2-oxopentanoate + L-glutamate [RHEA:18321]
  L-valine + 2-oxoglutarate = 3-methyl-2-oxobutanoate + L-glutamate [RHEA:24813]
  L-isoleucine + 2-oxoglutarate = (S)-3-methyl-2-oxopentanoate + L-glutamate [RHEA:24801]
Step 4 of 4: branched-chain-amino-acid transaminase (EC 2.6.1.42). Genes: EDD38_0771 (A0A3N4RVU3)
  L-isoleucine + 2-oxoglutarate = (S)-3-methyl-2-oxopentanoate + L-glutamate [RHEA:24801]
  L-valine + 2-oxoglutarate = 3-methyl-2-oxobutanoate + L-glutamate [RHEA:24813]
  L-leucine + 2-oxoglutarate = 4-methyl-2-oxopentanoate + L-glutamate [RHEA:18321]

Pathway: L-valine biosynthesis (amino-acid biosynthesis) in Kitasatospora cineracea.
